L-histidine biosynthesis in Methanosarcina barkeri 3

Class: Amino-acid biosynthesis. Proteins placed by automatic annotation (unreviewed entries).

Sub-pathway: L-histidine from 5-phospho-alpha-D-ribose 1-diphosphate
Step 1 of 9: ATP phosphoribosyltransferase (EC 2.4.2.17). Genes: hisG (MSBR3_2195, A0A0E3SNJ1)
  1-(5-phospho-beta-D-ribosyl)-ATP + diphosphate = 5-phospho-alpha-D-ribose 1-diphosphate + ATP [RHEA:18473]
Step 2 of 9: phosphoribosyl-ATP diphosphatase (EC 3.6.1.31). Genes: MSBR3_1074 (A0A0E3SKX1)
  1-(5-phospho-beta-D-ribosyl)-ATP + H2O = 1-(5-phospho-beta-D-ribosyl)-5'-AMP + diphosphate + H(+) [RHEA:22828]
Step 3 of 9: phosphoribosyl-AMP cyclohydrolase (EC 3.5.4.19). Genes: hisI (MSBR3_1522, A0A0E3WVT0)
  1-(5-phospho-beta-D-ribosyl)-5'-AMP + H2O = 1-(5-phospho-beta-D-ribosyl)-5-[(5-phospho-beta-D-ribosylamino)methylideneamino]imidazole-4-carboxamide [RHEA:20049]
Step 4 of 9: 1-(5-phosphoribosyl)-5-[(5-phosphoribosylamino)methylideneamino]imidazole-4-carboxamide isomerase (EC 5.3.1.16). Genes: hisA (MSBR3_2194, A0A0E3SMQ4)
  1-(5-phospho-beta-D-ribosyl)-5-[(5-phospho-beta-D-ribosylamino)methylideneamino]imidazole-4-carboxamide = 5-[(5-phospho-1-deoxy-D-ribulos-1-ylimino)methylamino]-1-(5-phospho-beta-D-ribosyl)imidazole-4-carboxamide [RHEA:15469]
Step 5 of 9: imidazole glycerol-phosphate synthase (EC 4.3.2.10). Genes: hisF (MSBR3_1963, A0A0E3SKX4)
  5-[(5-phospho-1-deoxy-D-ribulos-1-ylimino)methylamino]-1-(5-phospho-beta-D-ribosyl)imidazole-4-carboxamide + L-glutamine = D-erythro-1-(imidazol-4-yl)glycerol 3-phosphate + 5-amino-1-(5-phospho-beta-D-ribosyl)imidazole-4-carboxamide + L-glutamate + H(+) [RHEA:24793]
Step 5 of 9: imidazole glycerol-phosphate synthase (EC 4.3.2.10); glutaminase (EC 3.5.1.2). Genes: hisH (MSBR3_1533, A0A0E3SK55)
  5-[(5-phospho-1-deoxy-D-ribulos-1-ylimino)methylamino]-1-(5-phospho-beta-D-ribosyl)imidazole-4-carboxamide + L-glutamine = D-erythro-1-(imidazol-4-yl)glycerol 3-phosphate + 5-amino-1-(5-phospho-beta-D-ribosyl)imidazole-4-carboxamide + L-glutamate + H(+) [RHEA:24793]
  L-glutamine + H2O = L-glutamate + NH4(+) [RHEA:15889]
Step 6 of 9: imidazoleglycerol-phosphate dehydratase (EC 4.2.1.19). Genes: hisB (MSBR3_2193, A0A0E3SLE0)
  D-erythro-1-(imidazol-4-yl)glycerol 3-phosphate = 3-(imidazol-4-yl)-2-oxopropyl phosphate + H2O [RHEA:11040]
Step 7 of 9: histidinol-phosphate transaminase (EC 2.6.1.9). Genes: hisC (MSBR3_2308, A0A0E3SLJ2)
  L-histidinol phosphate + 2-oxoglutarate = 3-(imidazol-4-yl)-2-oxopropyl phosphate + L-glutamate [RHEA:23744]
Step 9 of 9: histidinol dehydrogenase (EC 1.1.1.23). Genes: hisD (MSBR3_1458, A0A0E3SK12)
  L-histidinol + 2 NAD(+) + H2O = L-histidine + 2 NADH + 3 H(+) [RHEA:20641]
